CTP biosynthesis via de novo pathway in Caballeronia temeraria

Class: Pyrimidine metabolism. Proteins placed by automatic annotation (unreviewed entries).

Sub-pathway: UDP from UMP (UMPK route)
Step 1 of 1: UMP kinase (EC 2.7.4.22). Genes: pyrH (AWB76_02640, A0A158AMD7)
  UMP + ATP = UDP + ADP [RHEA:24400]

Sub-pathway: CTP from UDP
Step 2 of 2: CTP synthase (glutamine hydrolyzing) (EC 6.3.4.2). Genes: AWB76_02270 (A0A158AES7), AWB76_03006 (A0A158ASL5)
  UTP + L-glutamine + ATP + H2O = CTP + L-glutamate + ADP + phosphate + 2 H(+) [RHEA:26426]
Step 2 of 2: CTP synthase (glutamine hydrolyzing) (EC 6.3.4.2). Genes: pyrG (AWB76_04432, A0A158BM94)
  UTP + L-glutamine + ATP + H2O = CTP + L-glutamate + ADP + phosphate + 2 H(+) [RHEA:26426]
  L-glutamine + H2O = L-glutamate + NH4(+) [RHEA:15889]
  UTP + NH4(+) + ATP = CTP + ADP + phosphate + 2 H(+) [RHEA:16597]
